Target: APOA4
Organism: Homo sapiens
Evidence: text mining, prediction, high-throughput screens or automatic expansion of pathway diagrams; not curated as such by hand
Identifier: P06727
Protein name: Apolipoprotein A-IV

Text-mined or predicted regulation:
1. CREB3 (Cyclic AMP-responsive element-binding protein 3) induces transcription of APOA4 [ExTRI; PMID 22209087]
2. RORA (Nuclear receptor ROR-alpha) induces transcription of APOA4 [ExTRI; PMID 21540300]
3. STAT3 (Signal transducer and activator of transcription 3) induces transcription of APOA4 [GEREDB; PMID 17363460]
4. Transcription factors without a cited paper, each regulates transcription of APOA4: E2F1, EGR1, ESR1 [PAZAR, DoRothEA confidence D]; EP300 [ENCODE-proximal]
5. Transcription factors without a cited paper, each represses transcription of APOA4: NR2F1 [TFactS, TRRD, DoRothEA confidence D]